Molybdopterin biosynthesis in Desulfoprunum benzoelyticum

Class: Cofactor biosynthesis. Proteins placed by automatic annotation (unreviewed entries).

Member: molybdopterin synthase (EC 2.8.1.12). Genes: HNQ81_001389 (A0A840UYD2)
  2 [molybdopterin-synthase sulfur-carrier protein]-C-terminal-Gly-aminoethanethioate + cyclic pyranopterin phosphate + H2O = molybdopterin + 2 [molybdopterin-synthase sulfur-carrier protein]-C-terminal Gly-Gly + 2 H(+) [RHEA:26333]
Member: molybdopterin adenylyltransferase (EC 2.7.7.75). Genes: HNQ81_000104 (A0A840UJ72)
  molybdopterin + ATP + H(+) = adenylyl-molybdopterin + diphosphate [RHEA:31331]
Member: molybdopterin molybdotransferase (EC 2.10.1.1). Genes: HNQ81_001469 (A0A840UQ22), HNQ81_000191 (A0A840USZ9), HNQ81_000005 (A0A840UU73), HNQ81_003118 (A0A840UUJ8), HNQ81_000718 (A0A840UWD1), HNQ81_003117 (A0A840V113)
  adenylyl-molybdopterin + molybdate = Mo-molybdopterin + AMP + H(+) [RHEA:35047]
Member: cyclic pyranopterin monophosphate synthase (EC 4.6.1.17). Genes: moaC (HNQ81_000447, A0A840UZ02)
  (8S)-3',8-cyclo-7,8-dihydroguanosine 5'-triphosphate = cyclic pyranopterin phosphate + diphosphate [RHEA:49580]
